Pathway: Longevity regulating pathway - multiple species - Anoplophora glabripennis (Asian longhorned beetle)
KEGG pathway agb04213
Organism: Anoplophora glabripennis (Asian longhorned beetle) (Eukaryotes > Animals > Insects > Coleoptera)
The steps and any description are KEGG's general ones. This genome's genes are matched to them by orthology.
Class: Organismal Systems > Aging

Aging is a complex process of accumulation of molecular, cellular, and organ damage, leading to loss of function and increased vulnerability to disease and death. Despite the complexity of aging, recent work has shown that dietary restriction (DR) and genetic down-regulation of nutrient-sensing pathways, namely IIS (insulin/insulin-like growth factor signalling) and TOR (target-of- rapamycin) can substantially increase healthy life span of laboratory model organisms. These nutrient signaling pathways are conserved in various organisms. In worms, flies, and mammals, DR reduces signalling through IIS/TOR pathways, deactivating the PI3K/Akt/TOR intracellular signalling cascade and consequently activating the antiaging FOXO family transcription factor(s). In yeast, the effects of DR on life- span extension are associated with reduced activities of the TOR/Sch9 and Ras/PKA pathways and require the serine-threonine kinase Rim15 and transcription factors Gis1 and Msn2/4. These transcription factors (FOXO, DAF-16, Gis1, and Msn2/4) transactivate genes involved in resistance to oxidative stress, energy metabolism, DNA damage repair, glucose metabolism, autophagy and protection of proteins by chaperones.

Interactions and regulation (reference wiring, genes placed by orthology)
108912000 [INS]/108912816 [INS] activates 108911096 [INSR]/108916914 [INSR].
108911096 [INSR]/108916914 [INSR] activates chico.
chico activates Pi3K92E/Pi3K21B.
Pi3K92E/Pi3K21B activates Phosphatidylinositol-3,4,5-trisphosphate.
Phosphatidylinositol-3,4,5-trisphosphate activates 108911248 [AKT].
108911248 [AKT] activates Adcy2 group (Adcy2, Ac3, Adcy8, Ac13E, 108904553 [ADCY1], 108915947 [ADCY2], 108907225 [ADCY5]).
108911248 [AKT] inhibits foxo by phosphorylation.
108911248 [AKT] activates Tor/raptor by phosphorylation.
108911248 [AKT] indirectly activates AMPKalpha group (AMPKalpha, 108908102 [PRKAA], 108915978 [PRKAB], 108916782 [PRKAB]).
Adcy2 group activates 3',5'-Cyclic AMP.
3',5'-Cyclic AMP activates Pka-C1/108904298 [PKA]/108914153 [PKA].
Pka-C1/108904298 [PKA]/108914153 [PKA] inhibits foxo by phosphorylation.
foxo induces expression of Sod2, Cat group (Cat, 108909189 [katE], 108909202 [katE], 108914229 [katE]) and Atg5.
AMPKalpha group inhibits Tor/raptor.
Tor/raptor activates 108907107 [RPS6KB]/108914046 [RPS6KB] by phosphorylation.
108905775 [IGF1R] activates Ras85D.
Ras85D activates Pi3K92E/Pi3K21B.
Ilp7/108912000 [INS]/108912816 [INS] activates 108905775 [IGF1R].
108905775 [IGF1R] activates Pi3K92E/Pi3K21B.
foxo induces expression of Sod2 group (Sod2, Sod1, 108909568 [SOD1], 108912437 [SOD1], 108912439 [SOD1]) and Hsc70-4 group (Hsc70-4, Hsc70-2, 108903466 [HSPA1_6_8], 108905542 [HSPA1_6_8], 108906071 [HSPA1_6_8], 108906132 [HSPA1_6_8], 108908620 [HSPA1_6_8], 108913250 [HSPA1_6_8], 108913312 [HSPA1_6_8], 108913313 [HSPA1_6_8], 108904530 [CRYAB], 108905151 [CRYAB], 108906936 [CRYAB], 108907108 [CRYAB], 108907113 [CRYAB], 108908368 [CRYAB], 108908369 [CRYAB], 108908372 [CRYAB], 108909603 [CRYAB], 108909888 [CRYAB], 108911228 [CRYAB], 108911238 [CRYAB], 108912599 [CRYAB], 108914867 [CRYAB], 108914868 [CRYAB], 108916734 [CRYAB], 111691786 [CRYAB]).
Tor/raptor inhibits Thor.
Thor induces expression of Sod2 group and Hsc70-4 group.
Sirt1 activates foxo.
HDAC1 indirectly inhibits Sirt1.
108911096 [INSR]/108916914 [INSR] activates Pi3K92E.
Pi3K92E activates Phosphatidylinositol-3,4,5-trisphosphate.
108907107 [RPS6KB]/108914046 [RPS6KB] inhibits fkh.
fkh induces expression of Sod2 and Cat group.

Genes
108912000: LIRP-like [K04526]
108912816: LIRP-like [K04526]
108911096: insulin-like peptide receptor isoform X1 [K04527; EC 2.7.10.1]
108916914: insulin-like receptor [K04527; EC 2.7.10.1]
108905775: receptor-type guanylate cyclase gcy-12-like [K05087; EC 2.7.10.1]
chico (108904873): insulin receptor substrate 1 isoform X1 [K07187]
Ras85D (108913361): ras-like protein 1 [K07827]
Pi3K92E (108908090): phosphatidylinositol 4,5-bisphosphate 3-kinase catalytic subunit delta isoform [K00922; EC 2.7.1.153]
Pi3K21B (108916999): phosphatidylinositol 3-kinase regulatory subunit alpha isoform X1 [K02649]
108911248: RAC serine/threonine-protein kinase [K04456; EC 2.7.11.1]
108904553: Ca(2+)/calmodulin-responsive adenylate cyclase isoform X1 [K08041; EC 4.6.1.1]
Adcy2 (108913278): adenylate cyclase type 2 isoform X1 [K08042; EC 4.6.1.1]
108915947: adenylate cyclase type 7 [K08042; EC 4.6.1.1]
Ac3 (111692202): adenylate cyclase type 3 [K08043; EC 4.6.1.1]
108907225: adenylate cyclase type 6 isoform X1 [K08045; EC 4.6.1.1]
Adcy8 (108912049): adenylate cyclase type 8 [K08048; EC 4.6.1.1]
Ac13E (108914929): adenylate cyclase type 9 [K08049; EC 4.6.1.1]
108904298: cAMP-dependent protein kinase catalytic subunit-like [K04345; EC 2.7.11.11]
Pka-C1 (108906362): cAMP-dependent protein kinase catalytic subunit [K04345; EC 2.7.11.11]
108914153: cAMP-dependent protein kinase catalytic subunit alpha-like [K04345; EC 2.7.11.11]
foxo (108913753): forkhead box protein O isoform X1 [K09408]
Sod2 (108915694): superoxide dismutase [Mn] 1, mitochondrial [K04564; EC 1.15.1.1]
Cat (108908292): catalase [K03781; EC 1.11.1.6]
108909189: catalase [K03781; EC 1.11.1.6]
108909202: catalase-like [K03781; EC 1.11.1.6]
108914229: catalase-like [K03781; EC 1.11.1.6]
Atg5 (108917379): autophagy protein 5 [K08339]
108908102: probable serine/threonine-protein kinase HSL1 [K07198; EC 2.7.11.31]
AMPKalpha (108915363): 5'-AMP-activated protein kinase catalytic subunit alpha-2 [K07198; EC 2.7.11.31]
108915978: 5'-AMP-activated protein kinase subunit beta-1-like [K07199]
108916782: 5'-AMP-activated protein kinase subunit beta-1-like isoform X1 [K07199]
Tor (108911584): serine/threonine-protein kinase Tor [K07203; EC 2.7.11.1]
raptor (108907262): regulatory-associated protein of mTOR isoform X1 [K07204]
108907107: ribosomal protein S6 kinase beta-1-like [K04688; EC 2.7.11.1]
108914046: ribosomal protein S6 kinase beta-1 [K04688; EC 2.7.11.1]
Sirt1 (108908273): NAD-dependent protein deacetylase sirtuin-1 [K11411; EC 2.3.1.286]
Ilp7 (108904427): probable insulin-like peptide 7 [K19805]
108909568: superoxide dismutase [Cu-Zn]-like [K04565; EC 1.15.1.1]
108912437: superoxide dismutase [Cu-Zn]-like [K04565; EC 1.15.1.1]
108912439: superoxide dismutase [Cu-Zn], chloroplastic isoform X1 [K04565; EC 1.15.1.1]
Sod1 (108917184): superoxide dismutase [Cu-Zn] [K04565; EC 1.15.1.1]
Thor (108906930): eukaryotic translation initiation factor 4E-binding protein 1 [K18644]
108903466: heat shock protein 70 A1 [K03283]
108905542: heat shock 70 kDa protein [K03283]
108906071: heat shock 70 kDa protein-like [K03283]
108906132: heat shock protein 68-like [K03283]
108908620: heat shock cognate 71 kDa protein-like [K03283]
108913250: heat shock 70 kDa protein [K03283]
108913312: heat shock protein 68 [K03283]
108913313: major heat shock 70 kDa protein Ab [K03283]
Hsc70-4 (108914326): heat shock 70 kDa protein cognate 4 [K03283]
Hsc70-2 (108917226): heat shock 70 kDa protein cognate 2 [K03283]
108904530: protein lethal(2)essential for life [K09542]
108905151: protein lethal(2)essential for life [K09542]
108906936: protein lethal(2)essential for life [K09542]
108907108: major egg antigen-like [K09542]
108907113: alpha-crystallin B chain-like isoform X1 [K09542]
108908368: protein lethal(2)essential for life-like [K09542]
108908369: alpha-crystallin B chain [K09542]
108908372: protein lethal(2)essential for life-like [K09542]
108909603: alpha-crystallin B chain-like [K09542]
108909888: alpha-crystallin B chain-like [K09542]
108911228: protein lethal(2)essential for life-like [K09542]
108911238: protein lethal(2)essential for life [K09542]
108912599: uncharacterized protein LOC108912599 [K09542]
108914867: alpha-crystallin A chain-like [K09542]
108914868: alpha-crystallin A chain-like [K09542]
108916734: alpha-crystallin B chain-like [K09542]
111691786: alpha-crystallin B chain-like [K09542]
HDAC1 (108914206): histone deacetylase Rpd3 isoform X1 [K06067; EC 3.5.1.98]
fkh (108915577): protein fork head [K08035]
108917270: caseinolytic peptidase B protein homolog [K03695]
